Glyoxylate Metabolism in Lactobacillus shenzhenensis LY 73
Subsystem of EMBL GEMs Lactobacillus shenzhenensis LY 73, a genome-scale metabolic model of Lactobacillus shenzhenensis LY 73. It holds 3 reactions and 2 genes.
The model file names no subsystems; reactions are grouped by the subsystem or pathway that their identifiers have in BiGG, VMH, KEGG or MetaCyc, so a group may be only a fragment of its pathway.

reaction | equation | compartment | EC | gene rule | PMID
GLYCK: Glycerate kinase | ATP + (R)-Glycerate -> 3-Phospho-D-glycerate + ADP + H+ | cytosol | 2.7.1.31 | WP_040537055.1 | -
GLYCLTDx: Glycolate dehydrogenase (NAD) | Glyoxylate + H+ + NADH -> Glycolate + NAD+ | cytosol | 1.1.1.79 | WP_022528449.1 | -
GLYCLTDy: Glycolate dehydrogenase (NADP) | Glyoxylate + H+ + NADPH -> Glycolate + NADP+ | cytosol | 1.1.1.79 | WP_022528449.1 | -